PlantSEED subsystem: Branched-chain amino acid metabolism

Organism: Populus trichocarpa. PlantSEED functional roles with their genes and reactions; genes were assigned by protein similarity to curated Arabidopsis enzymes.

Methionine gamma-lyase (EC 4.4.1.11)
  genes: Potri.006G118400
  H2O + L-Methionine <=> NH3 + 2-Oxobutyrate + MTTL
Acetolactate synthase large subunit (EC 2.2.1.6)
  genes: Potri.012G098300, Potri.015G097200
  2 Pyruvate + H+ => CO2 + (S)-2-Acetolactate
  Pyruvate + H+ + 2-Oxobutyrate => CO2 + 2-Aceto-2-hydroxybutanoate
Acetolactate synthase small subunit (EC 2.2.1.6)
  genes: Potri.007G142300, Potri.008G078800, Potri.010G178200
  2 Pyruvate + H+ => CO2 + (S)-2-Acetolactate
  Pyruvate + H+ + 2-Oxobutyrate => CO2 + 2-Aceto-2-hydroxybutanoate
Ketol-acid reductoisomerase (EC 1.1.1.86)
  genes: Potri.004G043700, Potri.011G052700
  NADPH + H+ + 2-Aceto-2-hydroxybutanoate <=> NADP + 2,3-Dihydroxy-3-methylvalerate
  NADP + DIOH-ISOVALERATE <=> NADPH + H+ + (S)-2-Acetolactate
Dihydroxy-acid dehydratase (EC 4.2.1.9)
  genes: Potri.001G051700, Potri.003G176600
  DIOH-ISOVALERATE => H2O + 3-Methyl-2-oxobutanoate
  2,3-Dihydroxy-3-methylvalerate => H2O + 3MOP
Branched-chain alpha-keto acid dehydrogenase, E1 component, alpha subunit (EC 1.2.4.4)
  genes: Potri.002G074900, Potri.005G064000, Potri.005G185400
  NAD + CoA + 4MOP <=> NADH + CO2 + Isovaleryl-CoA
  NAD + CoA + 3MOP <=> NADH + CO2 + 2-Methylbutyryl-CoA
  NAD + CoA + 3-Methyl-2-oxobutanoate <=> NADH + CO2 + Isobutyryl-CoA
Branched-chain alpha-keto acid dehydrogenase, E1 component, beta subunit (EC 1.2.4.4)
  genes: Potri.003G222800
  NAD + CoA + 4MOP <=> NADH + CO2 + Isovaleryl-CoA
  NAD + CoA + 3MOP <=> NADH + CO2 + 2-Methylbutyryl-CoA
  NAD + CoA + 3-Methyl-2-oxobutanoate <=> NADH + CO2 + Isobutyryl-CoA
Dihydrolipoamide acyltransferase component of branched-chain alpha-keto acid dehydrogenase complex (EC 2.3.1.168)
  genes: Potri.008G219700, Potri.010G011300
  NAD + CoA + 4MOP <=> NADH + CO2 + Isovaleryl-CoA
  NAD + CoA + 3MOP <=> NADH + CO2 + 2-Methylbutyryl-CoA
  NAD + CoA + 3-Methyl-2-oxobutanoate <=> NADH + CO2 + Isobutyryl-CoA
Dihydrolipoamide dehydrogenase of branched-chain alpha-keto acid dehydrogenase (EC 1.8.1.4)
  genes: Potri.008G100800, Potri.010G151400
  NAD + CoA + 4MOP <=> NADH + CO2 + Isovaleryl-CoA
  NAD + CoA + 3MOP <=> NADH + CO2 + 2-Methylbutyryl-CoA
  NAD + CoA + 3-Methyl-2-oxobutanoate <=> NADH + CO2 + Isobutyryl-CoA
Threonine dehydratase biosynthetic (EC 4.3.1.19)
  genes: Potri.006G118400
  L-Threonine => NH3 + 2-Oxobutyrate
Branched-chain amino acid aminotransferase (EC 2.6.1.42)
  genes: Potri.002G113600, Potri.007G008000
  2-Oxoglutarate + L-Valine <=> L-Glutamate + 3-Methyl-2-oxobutanoate
  2-Oxoglutarate + L-Isoleucine <=> L-Glutamate + 3MOP
  2-Oxoglutarate + L-Leucine <=> L-Glutamate + 4MOP
2-isopropylmalate synthase (EC 2.3.3.13)
  genes: Potri.005G083100
  CoA + H+ + 2-Isopropylmalate <=> H2O + Acetyl-CoA + 3-Methyl-2-oxobutanoate
3-isopropylmalate dehydratase large subunit (EC 4.2.1.33)
  genes: Potri.008G172500, Potri.010G065100
  3-Isopropylmalate <=> H2O + 2-Isopropylmaleate
  2-Isopropylmalate <=> H2O + 2-Isopropylmaleate
3-isopropylmalate dehydratase small subunit (EC 4.2.1.33)
  genes: Potri.003G107800
  3-Isopropylmalate <=> H2O + 2-Isopropylmaleate
  2-Isopropylmalate <=> H2O + 2-Isopropylmaleate
3-isopropylmalate dehydrogenase (EC 1.1.1.85)
  genes: Potri.001G185600
  NAD + 3-Isopropylmalate <=> NADH + H+ + 2-isopropyl-3-oxosuccinate

Class: Amino acids

MetaCyc pathways covered: L-isoleucine biosynthesis I (from threonine); L-leucine biosynthesis; L-valine biosynthesis